L-methionine biosynthesis via de novo pathway in Fusarium tjaetaba

Class: Amino-acid biosynthesis. Proteins placed by automatic annotation (unreviewed entries).

Sub-pathway: L-homoserine from L-aspartate
Step 2 of 3: aspartate-semialdehyde dehydrogenase (EC 1.2.1.11). Genes: FTJAE_2809 (A0A8H5RZU4)
  L-aspartate 4-semialdehyde + phosphate + NADP(+) = 4-phospho-L-aspartate + NADPH + H(+) [RHEA:24284]
Step 3 of 3: homoserine dehydrogenase (EC 1.1.1.3). Genes: FTJAE_7151 (A0A8H5VT54)
  L-homoserine + NADP(+) = L-aspartate 4-semialdehyde + NADPH + H(+) [RHEA:15761]

Not placed at a step:
Other members. Genes: FTJAE_7784 (A0A8H5RH88)
